Pcarneum (Penicillium-GEMs): nivalenol biosynthesis
Organism: Penicillium carneum
3 reactions and 5 genes.
The model file names no subsystems; reactions are grouped by the subsystem or pathway that their identifiers have in BiGG, VMH, KEGG or MetaCyc, so a group may be only a fragment of its pathway.

1. 3,15-acetyldeoxynivalenol 4-hydroxylase
   H+ + NADPH + 3,15-acetyldeoxynivalenol + oxygen => NADP+ + 3,15-diacetylnivalenol + H2O  (CCO-CYTOSOL)
   Genes: PcarLCP05634S0300-2g05815

2. 3,15-diacetylnivalenol acetyltransferase
   acetyl-CoA + 3,15-diacetylnivalenol => 3,4,15-triacetylnivalenol + CoA  (CCO-CYTOSOL)
   Genes: PcarLCP05634S0038-9g01300 or PcarLCP05634S0796-4g09688 or PcarLCP05634S1117-1g10947

3. 3,4,15-triacetylnivalenol 3-esterase
   3,4,15-triacetylnivalenol + H2O => H+ + acetate + 4,15-diacetylnivalenol  (CCO-CYTOSOL)
   Genes: PcarLCP05634S0826-1g09826

Genes: PcarLCP05634S0826-1g09826, PcarLCP05634S0300-2g05815, PcarLCP05634S0038-9g01300, PcarLCP05634S0796-4g09688, PcarLCP05634S1117-1g10947